Pathway: Arginine and proline metabolism - Rubrivivax gelatinosus
KEGG pathway rge00330
Organism: Rubrivivax gelatinosus (Prokaryotes > Bacteria > Betaproteobacteria > Rubrivivax)
The steps and any description are KEGG's general ones. This genome's genes are matched to them by orthology.
Class: Metabolism > Amino acid metabolism

## Proline biosynthesis, glutamate => proline (module M00015, complete in this genome)
1. L-Glutamate => L-Glutamyl 5-phosphate. ATP + L-Glutamate <=> ADP + L-Glutamyl 5-phosphate (R00239, EC 2.7.2.11). Catalysed by glutamate 5-kinase: proB (RGE_42520).
2. L-Glutamyl 5-phosphate => L-Glutamate 5-semialdehyde. L-Glutamate 5-semialdehyde + Orthophosphate + NADP+ <=> L-Glutamyl 5-phosphate + NADPH + H+ (R03313, EC 1.2.1.41). Catalysed by glutamate-5-semialdehyde dehydrogenase: proA (RGE_44680).
3. L-Glutamate 5-semialdehyde <=> (S)-1-Pyrroline-5-carboxylate. L-Glutamate 5-semialdehyde <=> (S)-1-Pyrroline-5-carboxylate + H2O (R03314). Non-enzymatic.
4. (S)-1-Pyrroline-5-carboxylate <=> L-Proline. L-Proline + NADP+ <=> (S)-1-Pyrroline-5-carboxylate + NADPH + H+ (R01251, EC 1.5.1.2). Catalysed by pyrroline-5-carboxylate reductase: proC (RGE_00970).

## Proline degradation, proline => glutamate (module M00970, complete in this genome)
1. L-Proline => (S)-1-Pyrroline-5-carboxylate. L-Proline + Quinone <=> (S)-1-Pyrroline-5-carboxylate + Hydroquinone (R01253, EC 1.5.5.2). Catalysed by RHH-type transcriptional regulator, proline utilization regulon repressor / proline dehydrogenase / delta 1-pyrroline-5-carboxylate dehydrogenase: putA (RGE_00830).
2. (S)-1-Pyrroline-5-carboxylate <=> L-Glutamate 5-semialdehyde. L-Glutamate 5-semialdehyde <=> (S)-1-Pyrroline-5-carboxylate + H2O (R03314). Non-enzymatic.
3. L-Glutamate 5-semialdehyde => L-Glutamate. L-Glutamate 5-semialdehyde + NADP+ + H2O <=> L-Glutamate + NADPH + H+ (R13148, EC 1.2.1.88). Catalysed by RHH-type transcriptional regulator, proline utilization regulon repressor / proline dehydrogenase / delta 1-pyrroline-5-carboxylate dehydrogenase: putA.

## Proline metabolism (module M00972, partly present)
1. L-Ornithine <=> L-Glutamate 5-semialdehyde. L-Ornithine + 2-Oxoglutarate <=> L-Glutamate 5-semialdehyde + L-Glutamate (R00667, EC 2.6.1.13). Catalysed by ornithine--oxo-acid transaminase: argD (RGE_14870).
2. L-Glutamate 5-semialdehyde <=> (S)-1-Pyrroline-5-carboxylate. L-Glutamate 5-semialdehyde <=> (S)-1-Pyrroline-5-carboxylate + H2O (R03314). Non-enzymatic.
3. (S)-1-Pyrroline-5-carboxylate <=> L-Proline. L-Proline + NAD+ <=> (S)-1-Pyrroline-5-carboxylate + NADH + H+ (R01248, EC 1.5.1.2). Catalysed by pyrroline-5-carboxylate reductase: proC. Alternatively: Reaction R01251 (proC), as in step 4 of module M00015.
4. L-Proline => (S)-1-Pyrroline-5-carboxylate. Reaction R01253 (putA), as in step 1 of module M00970.

## Polyamine biosynthesis, arginine => agmatine => putrescine => spermidine (module M00133, partly present)
1. L-Arginine => Agmatine. L-Arginine <=> Agmatine + CO2 (R00566, EC 4.1.1.19). Catalysed by arginine decarboxylase: RGE_28290.
2. Agmatine => Putrescine. Agmatine + H2O <=> Putrescine + Urea (R01157, EC 3.5.3.11). Catalysed by agmatinase: speB (RGE_26190).
3. New starting compound: S-Adenosyl-L-methionine => S-Adenosylmethioninamine. Reaction R00178. No gene is listed for this step.
4. S-Adenosylmethioninamine + Putrescine => Spermidine. Reaction R01920. No gene is listed for this step.

## Further reactions
gamma-L-Glutamylputrescine => gamma-Glutamyl-gamma-aminobutyraldehyde. gamma-L-Glutamylputrescine + H2O + Oxygen <=> gamma-Glutamyl-gamma-aminobutyraldehyde + Ammonia + Hydrogen peroxide (R07415, EC 1.4.3.-). Catalysed by gamma-glutamylputrescine oxidase: puuB (RGE_26230).
L-Arginine => L-Ornithine. L-Arginine + H2O <=> L-Ornithine + Urea (R00551, EC 3.5.3.1). Catalysed by arginase: rocF (RGE_20600), RGE_37670.
4-Guanidinobutanamide => 4-Guanidinobutanoate. 4-Guanidinobutanamide + H2O <=> 4-Guanidinobutanoate + Ammonia (R03180, EC 3.5.1.4). Catalysed by amidase: RGE_07010, RGE_46080.
4-Guanidinobutanal => 4-Guanidinobutanoate. 4-Guanidinobutanal + NAD+ + H2O <=> 4-Guanidinobutanoate + NADH + H+ (R03177, EC 1.2.1.54). Catalysed by 4-guanidinobutyraldehyde dehydrogenase / NAD-dependent aldehyde dehydrogenase: aldH (RGE_26320).
4-Aminobutyraldehyde => 4-Aminobutanoate. 4-Aminobutyraldehyde + NAD+ + H2O <=> 4-Aminobutanoate + NADH + H+ (R02549, EC 1.2.1.-). Catalysed by 4-guanidinobutyraldehyde dehydrogenase / NAD-dependent aldehyde dehydrogenase: aldH.
Putrescine => 4-Aminobutyraldehyde. Putrescine + Pyruvate <=> 4-Aminobutyraldehyde + L-Alanine (R08714, EC 2.6.1.113). Catalysed by putrescine---pyruvate transaminase: spuC (RGE_26260).
Spermidine => 4-Aminobutyraldehyde. Spermidine + Oxygen + H2O <=> 1,3-Diaminopropane + 4-Aminobutyraldehyde + Hydrogen peroxide (R01914, EC 1.5.99.6). Catalysed by spermidine dehydrogenase: RGE_05530.
Spermidine => 4-Aminobutyraldehyde. Spermidine + Acceptor + H2O <=> 1,3-Diaminopropane + 4-Aminobutyraldehyde + Reduced acceptor (R01915, EC 1.5.99.6). Catalysed by spermidine dehydrogenase: RGE_05530.
Creatinine => N-Methylhydantoin. Creatinine + H2O <=> N-Methylhydantoin + Ammonia (R02922, EC 3.5.4.21). Catalysed by cytosine/creatinine deaminase: codA (RGE_45440).
L-Glutamate 5-semialdehyde => L-Glutamate. L-Glutamate 5-semialdehyde + NAD+ + H2O <=> L-Glutamate + NADH + H+ (R00245, EC 1.2.1.88). Catalysed by RHH-type transcriptional regulator, proline utilization regulon repressor / proline dehydrogenase / delta 1-pyrroline-5-carboxylate dehydrogenase: putA.
(S)-1-Pyrroline-5-carboxylate => L-Glutamate. (S)-1-Pyrroline-5-carboxylate + NAD+ + 2 H2O <=> L-Glutamate + NADH + H+ (R00707, EC 1.2.1.88). Catalysed by RHH-type transcriptional regulator, proline utilization regulon repressor / proline dehydrogenase / delta 1-pyrroline-5-carboxylate dehydrogenase: putA.
L-Proline => Hydroxyproline. L-Proline + 2-Oxoglutarate + Oxygen <=> Hydroxyproline + Succinate + CO2 (R01252, EC 1.14.11.2). Catalysed by prolyl 4-hydroxylase: RGE_13160.
L-1-Pyrroline-3-hydroxy-5-carboxylate => Hydroxyproline. Hydroxyproline + NAD+ <=> L-1-Pyrroline-3-hydroxy-5-carboxylate + NADH + H+ (R03291, EC 1.5.1.2). Catalysed by pyrroline-5-carboxylate reductase: proC.
L-1-Pyrroline-3-hydroxy-5-carboxylate => Hydroxyproline. Hydroxyproline + NADP+ <=> L-1-Pyrroline-3-hydroxy-5-carboxylate + NADPH + H+ (R03293, EC 1.5.1.2). Catalysed by pyrroline-5-carboxylate reductase: proC.
L-4-Hydroxyglutamate semialdehyde => L-erythro-4-Hydroxyglutamate. L-erythro-4-Hydroxyglutamate + NADH + H+ <=> L-4-Hydroxyglutamate semialdehyde + NAD+ + H2O (R05051, EC 1.2.1.88). Catalysed by RHH-type transcriptional regulator, proline utilization regulon repressor / proline dehydrogenase / delta 1-pyrroline-5-carboxylate dehydrogenase: putA.
L-erythro-4-Hydroxyglutamate => (4R)-4-Hydroxy-2-oxoglutarate. L-erythro-4-Hydroxyglutamate + 2-Oxoglutarate <=> (4R)-4-Hydroxy-2-oxoglutarate + L-Glutamate (R05052, EC 2.6.1.1). Catalysed by aspartate aminotransferase: RGE_30830.
L-erythro-4-Hydroxyglutamate => (4R)-4-Hydroxy-2-oxoglutarate. D-Aspartate + (4R)-4-Hydroxy-2-oxoglutarate <=> Oxaloacetate + L-erythro-4-Hydroxyglutamate (R05053, EC 2.6.1.21). Catalysed by D-alanine transaminase: RGE_44090.
L-1-Pyrroline-3-hydroxy-5-carboxylate => L-erythro-4-Hydroxyglutamate. L-1-Pyrroline-3-hydroxy-5-carboxylate + NAD+ + 2 H2O <=> L-erythro-4-Hydroxyglutamate + NADH + H+ (R04444, EC 1.2.1.88). Catalysed by RHH-type transcriptional regulator, proline utilization regulon repressor / proline dehydrogenase / delta 1-pyrroline-5-carboxylate dehydrogenase: putA.
L-1-Pyrroline-3-hydroxy-5-carboxylate => L-erythro-4-Hydroxyglutamate. L-1-Pyrroline-3-hydroxy-5-carboxylate + NADP+ + 2 H2O <=> L-erythro-4-Hydroxyglutamate + NADPH + H+ (R04445, EC 1.2.1.88). Catalysed by RHH-type transcriptional regulator, proline utilization regulon repressor / proline dehydrogenase / delta 1-pyrroline-5-carboxylate dehydrogenase: putA.
Peptide => L-Proline. Peptide + H2O <=> L-Proline + Peptide (R00135, EC 3.4.11.5). Catalysed by proline iminopeptidase: pip (RGE_40510).

## Modules complete in this genome
Proline biosynthesis, glutamate => proline (M00015)
Proline degradation, proline => glutamate (M00970)
